Pathway: Riboflavin metabolism - Rhizobium anhuiense bv. trifolii
KEGG pathway raw00740
Organism: Rhizobium anhuiense bv. trifolii (Prokaryotes > Bacteria > Alphaproteobacteria > Rhizobium)
Derived from the reference map by orthology, which does not show that the pathway is active here.
Class: Metabolism > Metabolism of cofactors and vitamins

Riboflavin biosynthesis, plants and bacteria, GTP => riboflavin/FMN/FAD (module M00125, partly present)
Step 1: GTP => 2,5-Diamino-6-(5-phospho-D-ribosylamino)pyrimidin-4(3H)-one. GTP + 4 H2O <=> Formate + 2,5-Diamino-6-(5-phospho-D-ribosylamino)pyrimidin-4(3H)-one + 2 Orthophosphate (R00425, EC 3.5.4.25). Catalysed by 3,4-dihydroxy 2-butanone 4-phosphate synthase / GTP cyclohydrolase II: ribB (NE851_14915).
Step 2: 2,5-Diamino-6-(5-phospho-D-ribosylamino)pyrimidin-4(3H)-one => 5-Amino-6-(5'-phosphoribosylamino)uracil. 2,5-Diamino-6-(5-phospho-D-ribosylamino)pyrimidin-4(3H)-one + H2O <=> 5-Amino-6-(5'-phosphoribosylamino)uracil + Ammonia (R03459, EC 3.5.4.26). Catalysed by diaminohydroxyphosphoribosylaminopyrimidine deaminase / 5-amino-6-(5-phosphoribosylamino)uracil reductase: ribD (NE851_17895).
Step 3: 5-Amino-6-(5'-phosphoribosylamino)uracil => 5-Amino-6-(5'-phospho-D-ribitylamino)uracil. 5-Amino-6-(5'-phospho-D-ribitylamino)uracil + NADP+ <=> 5-Amino-6-(5'-phosphoribosylamino)uracil + NADPH + H+ (R03458, EC 1.1.1.193). Catalysed by diaminohydroxyphosphoribosylaminopyrimidine deaminase / 5-amino-6-(5-phosphoribosylamino)uracil reductase: ribD.
Step 4: 5-Amino-6-(5'-phospho-D-ribitylamino)uracil => 5-Amino-6-(1-D-ribitylamino)uracil. Reaction R07280. No gene is listed for this step.
Step 5: New starting compound: D-Ribulose 5-phosphate => L-3,4-Dihydroxybutan-2-one 4-phosphate. D-Ribulose 5-phosphate <=> L-3,4-Dihydroxybutan-2-one 4-phosphate + Formate (R07281, EC 4.1.99.12). Catalysed by 3,4-dihydroxy 2-butanone 4-phosphate synthase / GTP cyclohydrolase II: ribB.
Step 6: 5-Amino-6-(1-D-ribitylamino)uracil + L-3,4-Dihydroxybutan-2-one 4-phosphate => 6,7-Dimethyl-8-(D-ribityl)lumazine. 5-Amino-6-(1-D-ribitylamino)uracil + L-3,4-Dihydroxybutan-2-one 4-phosphate <=> 6,7-Dimethyl-8-(D-ribityl)lumazine + 2 H2O + Orthophosphate (R04457, EC 2.5.1.78). Catalysed by 6,7-dimethyl-8-ribityllumazine synthase: ribH (NE851_17920), NE851_25180.
Step 7: 6,7-Dimethyl-8-(D-ribityl)lumazine => Riboflavin. 2 6,7-Dimethyl-8-(D-ribityl)lumazine <=> Riboflavin + 5-Amino-6-(1-D-ribitylamino)uracil (R00066, EC 2.5.1.9). Catalysed by riboflavin synthase: NE851_17900.
Step 8: Riboflavin => FMN. ATP + Riboflavin <=> ADP + FMN (R00549, EC 2.7.1.26). Catalysed by riboflavin kinase / FMN adenylyltransferase: NE851_14390.
Step 9: FMN => FAD. ATP + FMN <=> Diphosphate + FAD (R00161, EC 2.7.7.2). Catalysed by riboflavin kinase / FMN adenylyltransferase: NE851_14390.

Further reactions
* FMN => Reduced FMN. Reduced FMN + NAD+ <=> FMN + NADH + H+ (R05705, EC 1.5.1.36). Catalysed by flavin-dependent trigonelline monooxygenase, reductase component: NE851_00185.
* Reduced FMN => Dimethylbenzimidazole. Reduced FMN + Oxygen <=> Dimethylbenzimidazole + D-Erythrose 4-phosphate + H2O (R09083, EC 1.13.11.79). Catalysed by 5,6-dimethylbenzimidazole synthase: bluB (NE851_22310).
* FMN => Reduced FMN. Reduced FMN + NADP+ <=> FMN + NADPH + H+ (R05706, EC 1.5.1.38). Catalysed by FMN reductase: msuE (NE851_00110), msuE (NE851_04110), msuE (NE851_08410), msuE (NE851_24600).
* FAD => FADH2. FADH2 + NAD+ <=> FAD + NADH + H+ (R09748, EC 1.5.1.36). Catalysed by flavin-dependent trigonelline monooxygenase, reductase component: NE851_00185.
* Prenol => Dimethylallyl phosphate. Prenol + ATP <=> Dimethylallyl phosphate + ADP (R12897, EC 2.7.1.-). Catalysed by hydroxyethylthiazole kinase: thiM (NE851_03885).
